FMN biosynthesis in Pseudomonas rhizosphaerae

Class: Cofactor biosynthesis. Proteins placed by automatic annotation (unreviewed entries).

Sub-pathway: FMN from riboflavin (ATP route)
Step 1 of 1: riboflavin kinase (EC 2.7.1.26); FAD synthase (EC 2.7.7.2). Genes: LT40_19765 (A0A089YSV6)
  riboflavin + ATP = FMN + ADP + H(+) [RHEA:14357]
  FMN + ATP + H(+) = FAD + diphosphate [RHEA:17237]
